Pathway: Polyketide sugar unit biosynthesis - Leucobacter coleopterorum
KEGG pathway leb00523
Organism: Leucobacter coleopterorum (Prokaryotes > Bacteria > Actinomycetota > Leucobacter)
Derived from the reference map by orthology, which does not show that the pathway is active here.
Only part of this genome's gene assignments is listed here.
Class: Metabolism > Metabolism of terpenoids and polyketides

Reactions
  D-Glucose 1-phosphate => dTDP-glucose. dTTP + D-Glucose 1-phosphate <=> Diphosphate + dTDP-glucose (R02328, EC 2.7.7.24). Catalysed by glucose-1-phosphate thymidylyltransferase: rfbA (G7066_13270).
